Pyruvate fermentation in Anaeromicropila herbilytica

Class: Fermentation. Proteins placed by automatic annotation (unreviewed entries).

Sub-pathway: formate from pyruvate
Step 1 of 1: formate C-acetyltransferase (EC 2.3.1.54). Genes: pflB (bsdtb5_41250, A0A7R7EPS7)
  formate + acetyl-CoA = pyruvate + CoA [RHEA:11844]
